# Biosynthesis of unsaturated fatty acids - Giardia lamblia
KEGG pathway gla01040
Organism: Giardia lamblia (Eukaryotes > Protists > Metamonada > Diplomonads)
The steps and any description are KEGG's general ones. This genome's genes are matched to them by orthology.
Only part of this genome's gene assignments is listed here.
Class: Metabolism > Lipid metabolism

## Reactions
* 3-Oxostearoyl-CoA + NADPH + H+ => NADP+ + 3-Hydroxyoctadecanoyl-CoA. 3-Oxostearoyl-CoA + NADPH + H+ <=> 3-Hydroxyoctadecanoyl-CoA + NADP+ (R07759, EC 1.1.1.330). Catalysed by 17beta-estradiol 17-dehydrogenase / very-long-chain 3-oxoacyl-CoA reductase: GL50803_0014626.
* 3-Hydroxyoctadecanoyl-CoA => (2E)-Octadecenoyl-CoA. 3-Hydroxyoctadecanoyl-CoA <=> (2E)-Octadecenoyl-CoA + H2O (R07760, EC 4.2.1.134). Catalysed by very-long-chain (3R)-3-hydroxyacyl-CoA dehydratase: GL50803_007512.
* NADPH + H+ + (2E)-Octadecenoyl-CoA => Stearoyl-CoA. (2E)-Octadecenoyl-CoA + NADPH + H+ <=> Stearoyl-CoA + NADP+ (R07761, EC 1.3.1.93). Catalysed by very-long-chain enoyl-CoA reductase: GL50803_0088581.

## Modules complete in this genome
* Fatty acid elongation in endoplasmic reticulum (M00415)
